Organism: Tarenaya hassleriana
Source: SpiderflowerCyc enzyme list, placed on PMN pathways by enzyme name (computationally predicted pathway/genome database)

Steps:
1. UDP-α-D-xylose + a (1→4)-β-D-xylan => UDP + a (1→4)-β-D-xylan (EC 2.4.2.24)
   enzyme: alpha-xylosyltransferase, encoded by LOC104814773, LOC104819856, LOC104820885, LOC104798495, LOC104824730, LOC104801036, LOC104801292, LOC104825809, LOC104825951, LOC104827212, LOC104827351, LOC104806494, LOC104806919, LOC104807598
2. UDP-α-D-glucuronate + a (1→4)-β-D-xylan => a glucuronoxylan + UDP (EC 2.4.1)
   no enzyme is linked to this step in the database
3. UDP-β-L-arabinopyranose + a (1→4)-β-D-xylan => an arabinoxylan + UDP (EC 2.4.2)
   no enzyme is linked to this step in the database
   follows step 1

Genes (14): LOC104814773, LOC104819856, LOC104820885, LOC104798495, LOC104824730, LOC104801036, LOC104801292, LOC104825809, LOC104825951, LOC104827212, LOC104827351, LOC104806494, LOC104806919, LOC104807598

This is the pathway xylan biosynthesis

Identifier: PWY-5800
Pathway class: Secondary Cell Wall
Linked pathways: UDP-α-D-xylose -> UDP-α-D-xylose biosynthesis
Evidence in the reference record: experimental
References: PMID 17944810

Summary (from the reference record of this pathway):
Xylans are a major group of hemicellulose present in the plant cell wall especially in the secondary cell wall and considered to be the second most abundant biopolymer in the plant kingdom. They consist of an β-(1- 4) linked D-xylosyl back bone partially substituted on C2 or C3 position with α- linked L-arabinose or acetyl esters or 4-O-methyl D-glucuronate or D-glucuronate. The ratio and type of substitution vary from plant to plant and even between cell types with in the same plant. While the primary cell walls of dicot plants have α-D-glucuronate (GlcA) and/or 4-O-methyl-α-D-glucuronate (4-O-Me-GlcA) residues as at O-2 of one out of every 6 to 12 xylosyl residue, the xylans in primary walls of grasses have abundant α-L-arabinofuranosyl side chains attached through (1-3) and (1-2) linkages and have only a small amount of glucuronosyl side chains[PMID 11469588].
